A KEGG organism pathway
Organism: Acidiphilium cryptum (Prokaryotes > Bacteria > Alphaproteobacteria > Acidiphilium)
Derived from the reference map by orthology, which does not show that the pathway is active here.

Reaction sequence 1:
Step 1: D-Fructose 6-phosphate <=> D-Mannose 6-phosphate. D-Mannose 6-phosphate <=> D-Fructose 6-phosphate (R00772, EC 5.3.1.8). Catalysed by mannose-1-phosphate guanylyltransferase / mannose-6-phosphate isomerase: Acry_0548.
Step 2: D-Mannose 6-phosphate <=> D-Mannose 1-phosphate (R01818, EC 5.4.2.8). Catalysed by phosphomannomutase: Acry_1021.
Step 3: D-Mannose 1-phosphate => GDP-mannose. GTP + D-Mannose 1-phosphate <=> Diphosphate + GDP-mannose (R00885, EC 2.7.7.13). Catalysed by mannose-1-phosphate guanylyltransferase / mannose-6-phosphate isomerase: Acry_0548.

Reaction sequence 2:
Step 1: GDP-mannose => GDP-4-dehydro-6-deoxy-D-mannose. GDP-mannose <=> GDP-4-dehydro-6-deoxy-D-mannose + H2O (R00888, EC 4.2.1.47). Catalysed by GDPmannose 4,6-dehydratase: Acry_0508.
Step 2: GDP-4-dehydro-6-deoxy-D-mannose <=> GDP-6-deoxy-D-mannose. GDP-6-deoxy-D-mannose + NAD+ <=> GDP-4-dehydro-6-deoxy-D-mannose + NADH + H+ (R03397, EC 1.1.1.281). Catalysed by GDP-4-dehydro-6-deoxy-D-mannose reductase: Acry_0507. Alternatively: GDP-6-deoxy-D-mannose + NADP+ <=> GDP-4-dehydro-6-deoxy-D-mannose + NADPH + H+ (R03399, EC 1.1.1.281). Catalysed by GDP-4-dehydro-6-deoxy-D-mannose reductase: Acry_0507.

Further reactions:
  D-Fructose => D-Fructose 6-phosphate. ATP + D-Fructose <=> ADP + D-Fructose 6-phosphate (R00760, EC 2.7.1.4). Catalysed by fructokinase: Acry_1202.
  D-Fructose 1,6-bisphosphate => D-Fructose 6-phosphate. D-Fructose 1,6-bisphosphate + H2O <=> D-Fructose 6-phosphate + Orthophosphate (R00762, EC 3.1.3.11). Catalysed by fructose-1,6-bisphosphatase I: Acry_0821; fructose-1,6-bisphosphatase II / sedoheptulose-1,7-bisphosphatase: Acry_1297.
  D-Fructose 1,6-bisphosphate <=> D-Glyceraldehyde 3-phosphate. D-Fructose 1,6-bisphosphate <=> Glycerone phosphate + D-Glyceraldehyde 3-phosphate (R01068, EC 4.1.2.13). Catalysed by fructose-bisphosphate aldolase, class II: Acry_0823; fructose-bisphosphate aldolase, class I: Acry_0380.
  D-Glyceraldehyde 3-phosphate <=> Glycerone phosphate (R01015, EC 5.3.1.1). Catalysed by triosephosphate isomerase (TIM): Acry_1236.
  D-Fructose 1-phosphate <=> Glycerone phosphate + D-Glyceraldehyde (R02568, EC 4.1.2.13). Catalysed by fructose-bisphosphate aldolase, class II: Acry_0823; fructose-bisphosphate aldolase, class I: Acry_0380.
  D-Fructose 1-phosphate => D-Fructose 1,6-bisphosphate. ATP + D-Fructose 1-phosphate <=> ADP + D-Fructose 1,6-bisphosphate (R13203, EC 2.7.1.56). Catalysed by 1-phosphofructokinase: Acry_0188.
  D-Fructose => D-Fructose 1-phosphate. Protein N(pi)-phospho-L-histidine + D-Fructose <=> Protein histidine + D-Fructose 1-phosphate (R03232, EC 2.7.1.202). Catalysed by fructose PTS system EIIBC or EIIC component: Acry_0189.
  D-Mannose => D-Mannose 6-phosphate. Protein N(pi)-phospho-L-histidine + D-Mannose <=> Protein histidine + D-Mannose 6-phosphate (R02630, EC 2.7.1.191). Catalysed by mannose PTS system EIIA component: Acry_0445.
  L-Rhamnose <=> L-Rhamnulose (R02437, EC 5.3.1.14). Catalysed by L-rhamnose isomerase / sugar isomerase: Acry_2987.
  L-Rhamnulose => L-Rhamnulose 1-phosphate. ATP + L-Rhamnulose <=> ADP + L-Rhamnulose 1-phosphate (R03014, EC 2.7.1.5). Catalysed by rhamnulokinase: Acry_2989.
  2-Dehydro-3-deoxy-L-rhamnonate => 2,4-Diketo-3-deoxy-L-fuconate. 2-Dehydro-3-deoxy-L-rhamnonate + NAD+ <=> 2,4-Diketo-3-deoxy-L-fuconate + NADH + H+ (R11339, EC 1.1.1.401). Catalysed by 2-dehydro-3-deoxy-L-rhamnonate dehydrogenase (NAD+): Acry_2467.
  D-Sorbitol <=> D-Fructose. D-Sorbitol + NAD+ <=> D-Fructose + NADH + H+ (R00875, EC 1.1.1.14). Catalysed by L-iditol 2-dehydrogenase: Acry_1659.
  L-Fuculose 1-phosphate => (S)-Lactaldehyde + Glycerone phosphate. L-Fuculose 1-phosphate <=> Glycerone phosphate + (S)-Lactaldehyde (R02262, EC 4.1.2.17). Catalysed by L-fuculose-phosphate aldolase: Acry_2573.
  D-Allose 6-phosphate <=> D-Allulose 6-phosphate (R09030, EC 5.3.1.6). Catalysed by ribose 5-phosphate isomerase B: Acry_2124.
  L-Fucono-1,5-lactone => L-Fuconate. L-Fucono-1,5-lactone + H2O <=> L-Fuconate (R10689, EC 3.1.1.120). Catalysed by L-fucono-1,5-lactonase: Acry_1856.
  2-Dehydro-3-deoxy-L-fuconate => 2,4-Diketo-3-deoxy-L-fuconate. 2-Dehydro-3-deoxy-L-fuconate + NAD+ <=> 2,4-Diketo-3-deoxy-L-fuconate + NADH + H+ (R10690, EC 1.1.1.434). Catalysed by 2-dehydro-3-deoxy-L-fuconate 4-dehydrogenase: Acry_0086.
  beta-L-Fucopyranose => L-Fucono-1,5-lactone. beta-L-Fucopyranose + NADP+ <=> L-Fucono-1,5-lactone + NADPH + H+ (R13105, EC 1.1.1.435). Catalysed by L-fucose dehydrogenase: Acry_1855.

Name of this pathway: Fructose and mannose metabolism - Acidiphilium cryptum
KEGG pathway acr00051
Class: Metabolism > Carbohydrate metabolism

Modules complete in this genome:
  GDP-Man biosynthesis, Fru-6P => GDP-Man (M01000)
  GDP-D-Rha biosynthesis, GDP-Man => GDP-D-Rha (M01018)
